One subsystem of 631.40 (emmamglass/ProbioticsAndWomensHealth), a genome-scale metabolic model of Yersinia intermedia: 31 reactions and 41 genes.
The model file names no subsystems; reactions are grouped by the subsystem or pathway that their identifiers have in BiGG, VMH, KEGG or MetaCyc, so a group may be only a fragment of its pathway.
The model names genes by KEGG entries, such as halu:HUG12_16580. These are probably homologs, not this organism's own genes.

reaction | equation | compartment | EC | gene rule | PMID
S-Adenosyl-L-Methione:Demethylmenaquinone Methyltransferase | 2dmmq7 + S-Adenosyl-L-methionine <-> S-Adenosyl-homocysteine + H+ + mql7 | cytosol | 2.1.1.163 | halu:HUG12_16580 or nhl:Nhal_3597 or tar:TALC_01106 or yel:LC20_04979 | -
R08774 | 2-Polyprenyl-6-methoxy-1,4-benzoquinone + S-Adenosyl-L-methionine <-> 2-Polyprenyl-3-methyl-6-methoxy-1,4-benzoquinone + S-Adenosyl-homocysteine + H+ | cytosol | 2.1.1.201 | halu:HUG12_16580 or nhl:Nhal_3597 or tar:TALC_01106 or yel:LC20_04979 | -
S-adenosyl-L-methione:demethylmenaquinol methyltransferase | Demethylmenaquinol + S-Adenosyl-L-methionine <-> S-Adenosyl-homocysteine + H+ + Menaquinol | cytosol | 2.1.1.163 | halu:HUG12_16580 or nhl:Nhal_3597 or tar:TALC_01106 or yel:LC20_04979 | -
R05614 | 2-Octaprenyl-3-methyl-5-hydroxy-6-methoxy-1,4-benzoquinone + S-Adenosyl-L-methionine <-> Ubiquinone-8 + S-Adenosyl-homocysteine + 3 H+ | cytosol | 2.1.1.64 | srd:SD10_07735 or yin:CH53_340 or dcb:C3Y92_02470 or sphm:G432_17560 or kot:EH164_07310 | -
S-Adenosyl-L-Methionine:3-(All-Trans-Octaprenyl)Benzene-1,2-Diol 2-O-Methyltransferase | 2-Octaprenyl-6-hydroxyphenol + S-Adenosyl-L-methionine <-> 2-Octaprenyl-6-methoxyphenol + S-Adenosyl-homocysteine + H+ | cytosol | 2.1.1.222 | srd:SD10_07735 or yin:CH53_340 or dcb:C3Y92_02470 or sphm:G432_17560 or kot:EH164_07310 | -
S-Adenosyl-L-Methionine:3-Polyprenylcatechol 1-O-Methyltransferase; | 3-Polyprenylcatechol + S-Adenosyl-L-methionine <-> 2-Polyprenyl-6-methoxyphenol + S-Adenosyl-homocysteine + H+ | cytosol | 2.1.1.-, 2.1.1.222 | srd:SD10_07735 or yin:CH53_340 or dcb:C3Y92_02470 or sphm:G432_17560 or kot:EH164_07310 | -
R08781 | 2-Polyprenyl-3-methyl-5-hydroxy-6-methoxy-1,4-benzoquinone + S-Adenosyl-L-methionine <-> S-Adenosyl-homocysteine + Q | cytosol | 2.1.1.114, 2.1.1.64 | srd:SD10_07735 or yin:CH53_340 or dcb:C3Y92_02470 or sphm:G432_17560 or kot:EH164_07310 | -
R08773 | O2 + 2-Polyprenyl-6-methoxyphenol <-> 2-Polyprenyl-6-methoxy-1,4-benzoquinone + H2O | cytosol | 1.14.13.- | yin:CH53_2618 | -
Nadh:Menaquinone Oxidoreductase | NADH + H+ + mql7 <-> NAD + Menaquinol | cytosol | 1.6.5.2 | yin:CH53_4388 or dat:HRM2_16600 or esj:SJ05684_b55300 or rsp:RSP_3025 or yin:CH53_3603 or yin:CH53_1177 or cvi:CV_0290 or meth:MBMB1_1731 or dgi:Desgi_2643 | -
R08775 | NADPH + O2 + 2-Polyprenyl-3-methyl-6-methoxy-1,4-benzoquinone <-> 2-Polyprenyl-3-methyl-5-hydroxy-6-methoxy-1,4-benzoquinone + H2O + NADP | cytosol | 1.14.13.- | yin:CH53_3083 | -
rxn03397_c | 2-Octaprenyl-6-methoxy-1,4-benzoquinone + S-Adenosyl-L-methionine -> 2-Octaprenyl-3-methyl-6-methoxy-1,4-benzoquinone + S-Adenosyl-homocysteine + H+ | cytosol | 2.1.1.201 | halu:HUG12_16580 or nhl:Nhal_3597 or tar:TALC_01106 or yel:LC20_04979 | -
2-Octaprenyl-3-Methyl-6-Methoxy-1,4-Benzoquinone ,Nadph2:Oxygen Oxidoreductase | NADPH + O2 + 3 H+ + 2-Octaprenyl-3-methyl-6-methoxy-1,4-benzoquinone -> 2-Octaprenyl-3-methyl-5-hydroxy-6-methoxy-1,4-benzoquinone + H2O + NADP | cytosol | 1.14.13.- | yin:CH53_3083 | -
rxn03394 | 2-Octaprenylphenol + NADPH + O2 + H+ -> 2-Octaprenyl-6-hydroxyphenol + H2O + NADP | cytosol | 1.14.13.- | yin:CH53_2619 | -
2-polyprenylphenol,NADPH:oxygen oxidoreductase (6-hydroxylating) | 2-Polyprenylphenol + NADPH + O2 + H+ <-> H2O + NADP + 3-Polyprenylcatechol | cytosol | - | yin:CH53_2619 | -
4-Hydroxybenzoyl-CoA hydrolase | 4-Hydroxybenzoyl-CoA + H2O -> CoA + H+ + 4-Hydroxybenzoate | cytosol | 3.1.2.23 | maq:Maqu_1703 or hja:BST95_18820 or pstg:E8M01_13655 | -
All-Trans-Octaprenyl-Diphosphate:4-Hydroxybenzoate 3-Octaprenyltransferase | 4-Hydroxybenzoate + Farnesylfarnesylgeraniol -> 3-Octaprenyl-4-hydroxybenzoate + PPi + H+ | cytosol | 2.5.1.-, 2.5.1.39 | yin:CH53_2148 | -
Polyisopentenylpyrolinate:4-hydroxybenzoate nonaprenyltransferase | Polyprenyl diphosphate + 4-Hydroxybenzoate <-> 4-Hydroxy-3-polyprenylbenzoate + PPi + H+ | cytosol | 2.5.1.-, 2.5.1.39 | yin:CH53_2148 | -
4-hydroxy-3-polyprenylbenzoate carboxy-lyase | CO2 + 2-Polyprenylphenol <-> H+ + 4-Hydroxy-3-polyprenylbenzoate | cytosol | 4.1.1.- | yin:CH53_405 or yep:YE105_C0266 | -
chorismate pyruvate-lyase (4-hydroxybenzoate-forming) | Chorismate -> Pyruvate + 4-Hydroxybenzoate | cytosol | 4.1.3.40 | yin:CH53_2147 | -
Tyrosine Transaminase | L-Tyrosine + 2-Oxoglutarate <-> L-Glutamate + p-hydroxyphenylpyruvate | cytosol | 2.6.1.1, 2.6.1.5, 2.6.1.57 | yin:CH53_133 or yin:CH53_2159 or yin:CH53_3331 | -
RXN-2562 | delta-Tocopherol + S-Adenosyl-L-methionine -> beta-Tocopherol + S-Adenosyl-homocysteine + H+ | cytosol | 2.1.1.95 | moc:BB934_00915 | -
S-adenosyl-L-methionine:gamma-tocopherol 5-O-methyltransferase | gamma-Tocopherol + S-Adenosyl-L-methionine -> Vitamin E + S-Adenosyl-homocysteine + H+ | cytosol | 2.1.1.95 | moc:BB934_00915 | -
Menf | Chorismate <-> Isochorismate | cytosol | 5.4.4.2, 5.4.99.6 | yin:CH53_358 | -
Sephchc Synthase | 2-Oxoglutarate + H+ + Isochorismate -> CO2 + 2-Succinyl-5-enolpyruvyl-6-hydroxy-3-cyclohexene-1-carboxylate | cytosol | 2.2.1.9 | yin:CH53_357 | -
5-Enolpyruvoyl-6-Hydroxy-2-Succinylcyclohex-3-Ene-1-Carboxylate Pyruvate-Lyase [(1R,6R)-6-Hydroxy-2-Succinylcyclohexa-2,4-Diene-1-Carboxylate-Forming] | 2-Succinyl-5-enolpyruvyl-6-hydroxy-3-cyclohexene-1-carboxylate -> SHCHC + Pyruvate | cytosol | 4.2.99.20 | yin:CH53_356 or bmd:BMD_4876 | -
(1R,6R)-6-hydroxy-2-succinylcyclohexa-2,4-diene-1-carboxylate hydrolyase (2-succinylbenzoate-forming) | SHCHC -> H2O + Succinylbenzoate | cytosol | 4.2.1.113 | yin:CH53_354 | -
O-Succinylbenzoate:CoA ligase (AMP-forming) | Succinylbenzoate + ATP + CoA -> Succinylbenzoyl-CoA + PPi + AMP + H+ | cytosol | 6.2.1.26 | yin:CH53_353 | -
Naphthoate Synthase | Succinylbenzoyl-CoA + H+ <-> H2O + 1,4-Dihydroxy-2-naphthoyl-CoA | cytosol | 4.1.3.36 | yin:CH53_355 | -
1,4-dihydroxy-2-naphthoyl-CoA hydrolase | 1,4-Dihydroxy-2-naphthoyl-CoA + H2O -> 1-4-Dihydroxy-2-naphthoate + CoA + H+ | cytosol | 3.1.2.28 | yin:CH53_4117 | -
rxn04673 | Phytyl diphosphate + 1-4-Dihydroxy-2-naphthoate -> Demethylphylloquinone + CO2 + PPi + 2 H+ | cytosol | 2.5.1.- | yin:CH53_1899 | -
rxn04674 | Demethylphylloquinone + S-Adenosyl-L-methionine -> Vitamin K1 + S-Adenosyl-homocysteine + H+ | cytosol | 2.1.1.163 | halu:HUG12_16580 or nhl:Nhal_3597 or tar:TALC_01106 or yel:LC20_04979 | -

Subsystem: Ubiquinone and other terpenoid-quinone biosynthesis